Pathway: Aminobenzoate degradation - Mycolicibacterium holsaticum
KEGG pathway mhol00627
Organism: Mycolicibacterium holsaticum (Prokaryotes > Bacteria > Actinomycetota > Mycolicibacterium)
Genes are placed on KEGG's reference pathway by orthology. The organism may not use every step.
Only part of this genome's gene assignments is listed here.
Class: Metabolism > Xenobiotics biodegradation and metabolism

[Reactions]
- Phenol => 4-Hydroxybenzoate. 4-Hydroxybenzoate <=> Phenol + CO2 (R01238, EC 4.1.1.61). Catalysed by flavin prenyltransferase: K3U96_07245.
- Crotonoyl-CoA => (S)-3-Hydroxybutanoyl-CoA. (S)-3-Hydroxybutanoyl-CoA <=> Crotonoyl-CoA + H2O (R03026, EC 4.2.1.17). Catalysed by enoyl-CoA hydratase: K3U96_05770, K3U96_08995, K3U96_14140, K3U96_17480.
- Benzonitrile => Benzamide. Benzonitrile + H2O <=> Benzamide (R05596, EC 4.2.1.84). Catalysed by nitrile hydratase subunit alpha: nthA (K3U96_14780); nitrile hydratase subunit beta: nthB (K3U96_14775).
- Benzamide => Benzoate. Benzamide + H2O <=> Benzoate + Ammonia (R05590, EC 3.5.1.4). Catalysed by amidase: K3U96_04250, K3U96_06835, K3U96_08660, K3U96_16665.
